A KEGG organism pathway
Organism: Tenacibaculum platacis (Prokaryotes > Bacteria > Bacteroidota > Tenacibaculum)
Projected from a reference pathway through KEGG orthologs, so not all of it need apply to this organism.
Only part of this genome's gene assignments is listed here.

Reaction sequence 1 (genes listed for only part of it):
Step 1: Palmitoyl-CoA => trans-Hexadec-2-enoyl-CoA. Palmitoyl-CoA + FAD <=> trans-Hexadec-2-enoyl-CoA + FADH2 (R01279, EC 1.3.8.7). Catalysed by acyl-CoA dehydrogenase: fadE (T19A05C_2198).
Step 2: trans-Hexadec-2-enoyl-CoA <=> (S)-3-Hydroxyhexadecanoyl-CoA. Reaction R04738.
Step 3: (S)-3-Hydroxyhexadecanoyl-CoA <=> 3-Oxopalmitoyl-CoA. (S)-3-Hydroxyhexadecanoyl-CoA + NAD+ <=> 3-Oxopalmitoyl-CoA + NADH + H+ (R04737, EC 1.1.1.35). Catalysed by 3-hydroxyacyl-CoA dehydrogenase: fadN (T19A05C_1356).
Step 4: 3-Oxopalmitoyl-CoA <=> Tetradecanoyl-CoA + Acetyl-CoA. Tetradecanoyl-CoA + Acetyl-CoA <=> CoA + 3-Oxopalmitoyl-CoA (R03991, EC 2.3.1.16). Catalysed by acetyl-CoA acyltransferase: fadA (T19A05C_1357).
Step 5: Tetradecanoyl-CoA => trans-Tetradec-2-enoyl-CoA. Tetradecanoyl-CoA + FAD <=> trans-Tetradec-2-enoyl-CoA + FADH2 (R03990, EC 1.3.8.7). Catalysed by acyl-CoA dehydrogenase: fadE.
Step 6: trans-Tetradec-2-enoyl-CoA <=> (S)-3-Hydroxytetradecanoyl-CoA. Reaction R04740.
Step 7: (S)-3-Hydroxytetradecanoyl-CoA <=> 3-Oxotetradecanoyl-CoA. (S)-3-Hydroxytetradecanoyl-CoA + NAD+ <=> 3-Oxotetradecanoyl-CoA + NADH (R04739, EC 1.1.1.35). Catalysed by 3-hydroxyacyl-CoA dehydrogenase: fadN.
Step 8: 3-Oxotetradecanoyl-CoA <=> Lauroyl-CoA + Acetyl-CoA. Lauroyl-CoA + Acetyl-CoA <=> CoA + 3-Oxotetradecanoyl-CoA (R03858, EC 2.3.1.16). Catalysed by acetyl-CoA acyltransferase: fadA.
Step 9: Lauroyl-CoA => 2-trans-Dodecenoyl-CoA. Lauroyl-CoA + FAD <=> 2-trans-Dodecenoyl-CoA + FADH2 (R03857, EC 1.3.8.7). Catalysed by acyl-CoA dehydrogenase: fadE.
Step 10: 2-trans-Dodecenoyl-CoA <=> (S)-3-Hydroxydodecanoyl-CoA. Reaction R04170.
Step 11: (S)-3-Hydroxydodecanoyl-CoA <=> 3-Oxododecanoyl-CoA. (S)-3-Hydroxydodecanoyl-CoA + NAD+ <=> 3-Oxododecanoyl-CoA + NADH + H+ (R04741, EC 1.1.1.35). Catalysed by 3-hydroxyacyl-CoA dehydrogenase: fadN.
Step 12: 3-Oxododecanoyl-CoA <=> Decanoyl-CoA + Acetyl-CoA. Decanoyl-CoA + Acetyl-CoA <=> CoA + 3-Oxododecanoyl-CoA (R04742, EC 2.3.1.16). Catalysed by acetyl-CoA acyltransferase: fadA.
Step 13: Decanoyl-CoA => trans-Dec-2-enoyl-CoA. Decanoyl-CoA + FAD <=> trans-Dec-2-enoyl-CoA + FADH2 (R04754, EC 1.3.8.7). Catalysed by acyl-CoA dehydrogenase: fadE.
Step 14: trans-Dec-2-enoyl-CoA <=> (S)-Hydroxydecanoyl-CoA. Reaction R04744.
Step 15: (S)-Hydroxydecanoyl-CoA <=> 3-Oxodecanoyl-CoA. (S)-Hydroxydecanoyl-CoA + NAD+ <=> 3-Oxodecanoyl-CoA + NADH + H+ (R04743, EC 1.1.1.35). Catalysed by 3-hydroxyacyl-CoA dehydrogenase: fadN.
Step 16: 3-Oxodecanoyl-CoA <=> Octanoyl-CoA + Acetyl-CoA. Octanoyl-CoA + Acetyl-CoA <=> CoA + 3-Oxodecanoyl-CoA (R03778, EC 2.3.1.16). Catalysed by acetyl-CoA acyltransferase: fadA.
Step 17: Octanoyl-CoA => trans-Oct-2-enoyl-CoA. Octanoyl-CoA + FAD <=> trans-Oct-2-enoyl-CoA + FADH2 (R03777, EC 1.3.8.7). Catalysed by acyl-CoA dehydrogenase: fadE.
Step 18: trans-Oct-2-enoyl-CoA <=> (S)-3-Hydroxyoctanoyl-CoA. Reaction R04746.
Step 19: (S)-3-Hydroxyoctanoyl-CoA <=> 3-Oxooctanoyl-CoA. (S)-3-Hydroxyoctanoyl-CoA + NAD+ <=> 3-Oxooctanoyl-CoA + NADH + H+ (R04745, EC 1.1.1.35). Catalysed by 3-hydroxyacyl-CoA dehydrogenase: fadN.
Step 20: 3-Oxooctanoyl-CoA <=> Hexanoyl-CoA + Acetyl-CoA. Hexanoyl-CoA + Acetyl-CoA <=> CoA + 3-Oxooctanoyl-CoA (R04747, EC 2.3.1.16). Catalysed by acetyl-CoA acyltransferase: fadA.
Step 21: Hexanoyl-CoA => trans-Hex-2-enoyl-CoA. Hexanoyl-CoA + FAD <=> trans-Hex-2-enoyl-CoA + FADH2 (R04751, EC 1.3.8.7). Catalysed by acyl-CoA dehydrogenase: fadE.
Step 22: trans-Hex-2-enoyl-CoA <=> (S)-Hydroxyhexanoyl-CoA. Reaction R04749.
Step 23: (S)-Hydroxyhexanoyl-CoA <=> 3-Oxohexanoyl-CoA. (S)-Hydroxyhexanoyl-CoA + NAD+ <=> 3-Oxohexanoyl-CoA + NADH + H+ (R04748, EC 1.1.1.35). Catalysed by 3-hydroxyacyl-CoA dehydrogenase: fadN.
Step 24: 3-Oxohexanoyl-CoA <=> Butanoyl-CoA + Acetyl-CoA. Acetyl-CoA + Butanoyl-CoA <=> CoA + 3-Oxohexanoyl-CoA (R01177, EC 2.3.1.16). Catalysed by acetyl-CoA acyltransferase: fadA.
Step 25: Butanoyl-CoA => Crotonoyl-CoA. Butanoyl-CoA + FAD <=> FADH2 + Crotonoyl-CoA (R01175, EC 1.3.8.7). Catalysed by acyl-CoA dehydrogenase: fadE.
Step 26: Crotonoyl-CoA <=> (S)-3-Hydroxybutanoyl-CoA. Reaction R03026.
Step 27: (S)-3-Hydroxybutanoyl-CoA <=> Acetoacetyl-CoA. (S)-3-Hydroxybutanoyl-CoA + NAD+ <=> Acetoacetyl-CoA + NADH + H+ (R01975, EC 1.1.1.35). Catalysed by 3-hydroxyacyl-CoA dehydrogenase: fadN.
Step 28: Acetoacetyl-CoA <=> Acetyl-CoA. 2 Acetyl-CoA <=> CoA + Acetoacetyl-CoA (R00238, EC 2.3.1.16). Catalysed by acetyl-CoA acyltransferase: fadA.

Further reactions:
* Hexadecanoic acid <=> Palmitoyl-CoA. ATP + Hexadecanoic acid + CoA <=> AMP + Palmitoyl-CoA + Diphosphate (R01280, EC 6.2.1.3). Catalysed by long-chain-fatty-acid---CoA ligase: T19A05C_0775.
* Aldehyde <=> Fatty acid. Aldehyde + NAD+ + H2O <=> Fatty acid + NADH + H+ (R00631, EC 1.2.1.3). Catalysed by aldehyde dehydrogenase (NAD+): aldH (T19A05C_0090), aldH (T19A05C_1593).

This pathway is Fatty acid degradation - Tenacibaculum platacis.
KEGG pathway tplt00071
Class: Metabolism > Lipid metabolism

Modules complete in this genome:
* beta-Oxidation, acyl-CoA synthesis (M00086)
